Organism: Laccaria amethystina LaAM-08-1. Proteins placed by automatic annotation (unreviewed entries).

Sub-pathway: (S)-tetrahydrodipicolinate from L-aspartate
Step 2 of 4: aspartate-semialdehyde dehydrogenase (EC 1.2.1.11). Genes: K443DRAFT_683518 (A0A0C9XEZ4)
  L-aspartate 4-semialdehyde + phosphate + NADP(+) = 4-phospho-L-aspartate + NADPH + H(+) [RHEA:24284]

Pathway: L-lysine biosynthesis via DAP pathway (amino-acid biosynthesis) in Laccaria amethystina LaAM-08-1.
